Staphylococcus saprophyticus SZ.PL35w
=====================================

Carbohydrate-active enzymes of this genome, by CAZy family (locus or protein name [GenBank protein]).
Taxonomy ID: 29385
Lineage: cellular organisms; Bacteria; Bacillati; Bacillota; Bacilli; Caryophanales; Staphylococcaceae; Staphylococcus
Glycoside Hydrolases (GH) in 15 proteins; GlycosylTransferases (GT) in 23 proteins; Carbohydrate Esterases (CE) in 2 proteins; Carbohydrate-Binding Modules (CBM) in 5 proteins

GH13
  RA083_11810 (TreC) [WLW72445.1]
  RA083_06485 [WLW71452.1]
GH25
  RA083_12510 [WLW72568.1]
GH32
  RA083_04285 [WLW73429.1]
GH73
  RA083_05210 [WLW73570.1]
  RA083_08350 [WLW71810.1]
  RA083_00245 [WLW72672.1]
  RA083_03000 [WLW73189.1]
  RA083_09060 [WLW71948.1]
GH170
  RA083_02960 [WLW73181.1]
GHnc
  RA083_02410 [WLW73073.1]
  RA083_04020 [WLW73382.1]
  RA083_01610 [WLW72927.1]
  RA083_00665 [WLW72751.1]
  RA083_00660 [WLW72750.1]
GT1
  RA083_00090 [WLW72649.1]
GT2
  RA083_01810 [WLW72963.1]
  RA083_01050 [WLW72819.1]
  RA083_08270 [WLW71796.1]
  RA083_00460 [WLW72712.1]
  RA083_10710 [WLW72258.1]
  RA083_10375 [WLW72193.1]
  RA083_00375 [WLW72695.1]
  RA083_00610 [WLW72740.1]
GT4
  RA083_00630 (GtfA) [WLW72744.1]
  RA083_06685 (BshA) [WLW71489.1]
  RA083_11300 [WLW72366.1]
  RA083_12780 [WLW72614.1]
  RA083_02675 [WLW73125.1]
GT8
  RA083_00635 (GtfB) [WLW72745.1]
GT26
  RA083_10730 (TarA) [WLW72262.1]
GT28
  RA083_06865 [WLW71522.1]
  RA083_09200 [WLW71973.1]
GT51
  RA083_05410 [WLW73610.1]
  RA083_04675 (SgtB) [WLW73504.1]
  RA083_06725 [WLW71497.1]
GT119
  RA083_04075 [WLW73393.1]
  RA083_08740 [WLW71885.1]
CE9
  RA083_10390 (NagA) [WLW72196.1]
CEnc
  RA083_11255 [WLW72358.1]
CBM50
  RA083_06585 (EbpS) [WLW73836.1]
CBM50+CBM50
  RA083_10605 [WLW72238.1]
  RA083_10125 [WLW72144.1]
CBM50+CBM50+CBM50
  RA083_11865 [WLW72455.1]
  RA083_12165 [WLW72510.1]